Organism: Rattus norvegicus (translated from human by orthology)
Evidence: text mining, prediction, high-throughput screens or automatic expansion of pathway diagrams; not curated as such by hand

Text-mined or predicted regulation:
Transcription factors without a cited paper, each regulates transcription of [this gene product]: A0A8I5ZMQ8, Fos, Mitf [PAZAR, DoRothEA confidence D]; A6HTZ6, Nrf1 [ENCODE-proximal]

Target: C8h11orf71
Identifier: B0BNK2